MapMan bin: Phytohormone action > signalling peptides > NCRP (non-cysteine-rich-peptide) category > PIP/PIPL-peptide activity > PIP/PIPL peptide receptor (RLK7)
Species: Sequoiadendron giganteum
Database: MapMan bin assignment (PLAZA 5.0)
Identifier: 11.10.1.1.2
Parent bin: Phytohormone action > signalling peptides > NCRP (non-cysteine-rich-peptide) category > PIP/PIPL-peptide activity

Genes assigned to this bin (7):
SEGI_31621, SEGI_36696, SEGI_39679, SEGI_14389, SEGI_35620, SEGI_40744, SEGI_11580
